A KEGG organism pathway
Organism: Rhodoferax sp. WC2427 (Prokaryotes > Bacteria > Betaproteobacteria > Rhodoferax)
Projected from a reference pathway through KEGG orthologs, so not all of it need apply to this organism.

Genes:
* secY (AB3G31_19925): (GenBank) preprotein translocase subunit SecY [K03076]
* secE (AB3G31_02735): (GenBank) preprotein translocase subunit SecE [K03073]
* secG (AB3G31_08560): (GenBank) preprotein translocase subunit SecG [K03075]
* secD (AB3G31_01470): (GenBank) protein translocase subunit SecD [K03072]
* secF (AB3G31_01475): (GenBank) protein translocase subunit SecF [K03074]
* yajC (AB3G31_01465): (GenBank) preprotein translocase subunit YajC [K03210]
* yidC (AB3G31_22155): (GenBank) membrane protein insertase YidC [K03217]
* secA (AB3G31_04305): (GenBank) preprotein translocase subunit SecA [K03070; EC 7.4.2.8]
* AB3G31_21780: hypothetical protein [K03070; EC 7.4.2.8]
* secB (AB3G31_07745): (GenBank) protein-export chaperone SecB [K03071]
* ffh (AB3G31_02905): (GenBank) signal recognition particle protein [K03106; EC 3.6.5.4]
* ffs (AB3G31_10020): (GenBank) signal recognition particle sRNA small type [K01983]
* ftsY (AB3G31_18565): (GenBank) signal recognition particle-docking protein FtsY [K03110]
* arsA (AB3G31_08850): (GenBank) arsenical pump-driving ATPase [K01551; EC 7.3.2.7, 7.3.-.-]
* tatA (AB3G31_04235): (GenBank) Sec-independent protein translocase subunit TatA [K03116]
* tatB (AB3G31_04240): (GenBank) Sec-independent protein translocase protein TatB [K03117]
* tatC (AB3G31_04245): (GenBank) twin-arginine translocase subunit TatC [K03118]
* lepB (AB3G31_04490): (GenBank) signal peptidase I [K03100; EC 3.4.21.89]
* lspA (AB3G31_04890): (GenBank) signal peptidase II [K03101; EC 3.4.23.36]

Name of this pathway: Protein export - Rhodoferax sp. WC2427
KEGG pathway rhof03060
Class: Genetic Information Processing > Folding, sorting and degradation
